EMBL GEMs Moellerella wisconsensis ATCC 35017: Pentose phosphate pathway
Organism: Moellerella wisconsensis ATCC 35017
14 reactions and 16 genes.
The model file names no subsystems; reactions are grouped by the subsystem or pathway that their identifiers have in BiGG, VMH, KEGG or MetaCyc, so a group may be only a fragment of its pathway.

- D-Glucose 6-phosphate + NADP+ ⇌ 6-phospho-D-glucono-1,5-lactone + H+ + NADPH in the cytosol. Glucose 6-phosphate dehydrogenase (EC 1.1.1.49), encoded by WP_053907346.1 or WP_053908443.1.
- 6-phospho-D-glucono-1,5-lactone + H2O → 6-Phospho-D-gluconate + H+ in the cytosol. 6-phosphogluconolactonase (EC 3.1.1.31), encoded by WP_053909018.1.
- 6-Phospho-D-gluconate → 2-Dehydro-3-deoxy-D-gluconate 6-phosphate + H2O in the cytosol. 6-phosphogluconate dehydratase (EC 4.2.1.12), encoded by WP_053907467.1 or WP_053908701.1.
- 2-Dehydro-3-deoxy-D-gluconate 6-phosphate → Glyceraldehyde 3-phosphate + Pyruvate in the cytosol. 2-dehydro-3-deoxy-phosphogluconate aldolase (EC 4.1.2.55), encoded by WP_053907466.1 or WP_053907830.1.
- Glyceraldehyde 3-phosphate + Sedoheptulose 7-phosphate ⇌ D-Erythrose 4-phosphate + D-Fructose 6-phosphate in the cytosol. Transaldolase (EC 2.2.1.2), encoded by tal.
- Sedoheptulose 1,7-bisphosphate ⇌ Dihydroxyacetone phosphate + D-Erythrose 4-phosphate in the cytosol. Sedoheptulose 1,7-bisphosphate D-glyceraldehyde-3-phosphate-lyase (EC 4.1.2.13), encoded by WP_053907698.1.
- D-Erythrose 4-phosphate + D-Xylulose 5-phosphate ⇌ D-Fructose 6-phosphate + Glyceraldehyde 3-phosphate in the cytosol. Transketolase (EC 2.2.1.1), encoded by WP_053907696.1.
- Alpha-D-Ribose 5-phosphate + D-Xylulose 5-phosphate ⇌ Glyceraldehyde 3-phosphate + Sedoheptulose 7-phosphate in the cytosol. Transketolase (EC 2.2.1.1), encoded by WP_053907696.1.
- ATP + Sedoheptulose 7-phosphate → ADP + H+ + Sedoheptulose 1,7-bisphosphate in the cytosol. Phosphofructokinase (s7p) (EC 2.7.1.11), encoded by WP_053907216.1.
- 6-Phospho-D-gluconate + NADP+ → CO2 + NADPH + D-Ribulose 5-phosphate in the cytosol. Phosphogluconate dehydrogenase (EC 1.1.1.44), encoded by WP_053907345.1 or WP_053908980.1.
- D-Ribulose 5-phosphate ⇌ D-Xylulose 5-phosphate in the cytosol. Ribulose 5-phosphate 3-epimerase (EC 5.1.3.1), encoded by WP_053907300.1.
- Alpha-D-Ribose 5-phosphate ⇌ D-Ribulose 5-phosphate in the cytosol. Ribose-5-phosphate isomerase (EC 5.3.1.6), encoded by WP_053907893.1 or WP_053908180.1.
- D-Glucose 6-phosphate ⇌ Beta D glucose 6 phosphate in the cytosol. Glucose 6 phosphate isomerase (EC 5.3.1.9), no gene assigned.
- NADP+ + Beta D glucose 6 phosphate → 6-phospho-D-glucono-1,5-lactone + H+ + NADPH in the cytosol. Beta-D-Glucose-6-phosphate NADP+ 1-oxoreductase (EC 1.1.1.49), encoded by WP_053907346.1.